FMN biosynthesis in Luteibacter rhizovicinus

Class: Cofactor biosynthesis. Proteins placed by automatic annotation (unreviewed entries).

Sub-pathway: FMN from riboflavin (ATP route)
Step 1 of 1: riboflavin kinase (EC 2.7.1.26); FAD synthase (EC 2.7.7.2). Genes: EC912_10113 (A0A4R3YWG8)
  riboflavin + ATP = FMN + ADP + H(+) [RHEA:14357]
  FMN + ATP + H(+) = FAD + diphosphate [RHEA:17237]
